Pathway: Pyrimidine metabolism - Fuscovulum ytuae
KEGG pathway fyt00240
Organism: Fuscovulum ytuae (Prokaryotes > Bacteria > Alphaproteobacteria > Fuscovulum)
The steps and any description are KEGG's general ones. This genome's genes are matched to them by orthology.
Only part of this genome's gene assignments is listed here.
Class: Metabolism > Nucleotide metabolism

Pyrimidine degradation, uracil => beta-alanine, thymine => 3-aminoisobutanoate (module M00046, complete in this genome)
(1) Uracil <=> 5,6-Dihydrouracil. 5,6-Dihydrouracil + NAD+ <=> Uracil + NADH + H+ (R00977, EC 1.3.1.1). Catalysed by dihydropyrimidine dehydrogenase (NAD+) subunit PreT: QF092_02995; dihydropyrimidine dehydrogenase (NAD+) subunit PreA: preA (QF092_03005).
(2) 5,6-Dihydrouracil <=> 3-Ureidopropionate. 5,6-Dihydrouracil + H2O <=> 3-Ureidopropionate (R02269, EC 3.5.2.2). Catalysed by dihydropyrimidinase: hydA (QF092_03045).
(3) 3-Ureidopropionate => beta-Alanine. 3-Ureidopropionate + H2O <=> beta-Alanine + CO2 + Ammonia (R00905, EC 3.5.1.6). Catalysed by beta-ureidopropionase / N-carbamoyl-L-amino-acid hydrolase: QF092_03040.
(4) New starting compound: Thymine <=> (R)-5,6-Dihydrothymine. (R)-5,6-Dihydrothymine + NAD+ <=> Thymine + NADH + H+ (R11026, EC 1.3.1.1). Catalysed by dihydropyrimidine dehydrogenase (NAD+) subunit PreT: QF092_02995; dihydropyrimidine dehydrogenase (NAD+) subunit PreA: preA.
(5) (R)-5,6-Dihydrothymine <=> (R)-3-Ureidoisobutyrate. (R)-5,6-Dihydrothymine + H2O <=> (R)-3-Ureidoisobutyrate (R03055, EC 3.5.2.2). Catalysed by dihydropyrimidinase: hydA.
(6) (R)-3-Ureidoisobutyrate => (R)-3-Amino-2-methylpropanoate. (R)-3-Ureidoisobutyrate + H2O <=> (R)-3-Amino-2-methylpropanoate + CO2 + Ammonia (R04666, EC 3.5.1.6). Catalysed by beta-ureidopropionase / N-carbamoyl-L-amino-acid hydrolase: QF092_03040.

Pyrimidine ribonucleotide biosynthesis, UMP => UDP/UTP,CDP/CTP (module M00052, complete in this genome)
(1) UMP <=> UDP. ATP + UMP <=> ADP + UDP (R00158, EC 2.7.4.22). Catalysed by uridylate kinase: pyrH (QF092_02390).
(2) UDP <=> UTP. ATP + UDP <=> ADP + UTP (R00156, EC 2.7.4.6). Catalysed by nucleoside-diphosphate kinase: ndk (QF092_05175).
(3) UTP => CTP. ATP + UTP + Ammonia <=> ADP + Orthophosphate + CTP (R00571, EC 6.3.4.2). Catalysed by CTP synthase: QF092_08350. Alternatively: ATP + UTP + L-Glutamine + H2O <=> ADP + Orthophosphate + CTP + L-Glutamate (R00573, EC 6.3.4.2). Catalysed by CTP synthase: QF092_08350.
(4) CTP <=> CDP. ATP + CDP <=> ADP + CTP (R00570, EC 2.7.4.6). Catalysed by nucleoside-diphosphate kinase: ndk.

De novo pyrimidine biosynthesis, glutamine (+ PRPP) => UMP (module M00051, partly present)
(1) L-Glutamine => Carbamoyl phosphate. 2 ATP + L-Glutamine + HCO3- + H2O <=> 2 ADP + Orthophosphate + L-Glutamate + Carbamoyl phosphate (R00575, EC 6.3.5.5). Catalysed by carbamoyl-phosphate synthase large subunit: carB (QF092_00750); carbamoyl-phosphate synthase small subunit: carA (QF092_00285).
(2) Carbamoyl phosphate => N-Carbamoyl-L-aspartate. Carbamoyl phosphate + L-Aspartate <=> Orthophosphate + N-Carbamoyl-L-aspartate (R01397, EC 2.1.3.2). Catalysed by aspartate carbamoyltransferase catalytic subunit: QF092_16225.
(3) N-Carbamoyl-L-aspartate <=> (S)-Dihydroorotate. (S)-Dihydroorotate + H2O <=> N-Carbamoyl-L-aspartate (R01993, EC 3.5.2.3). Catalysed by dihydroorotase: pyrC (QF092_02210), pyrC (QF092_16210).
(4) (S)-Dihydroorotate <=> Orotate. (S)-Dihydroorotate + Quinone <=> Orotate + Hydroquinone (R01868, EC 1.3.5.2). Catalysed by dihydroorotate dehydrogenase: QF092_18095.
(5) Orotate + 5-Phospho-alpha-D-ribose 1-diphosphate <=> Orotidine 5'-phosphate. Orotidine 5'-phosphate + Diphosphate <=> Orotate + 5-Phospho-alpha-D-ribose 1-diphosphate (R01870, EC 2.4.2.10). Catalysed by orotate phosphoribosyltransferase: QF092_02205.
(6) Orotidine 5'-phosphate => UMP. Orotidine 5'-phosphate <=> UMP + CO2 (R00965, EC 4.1.1.23). Catalysed by orotidine-5'-phosphate decarboxylase: pyrF (QF092_12220).

Pyrimidine deoxyribonucleotide biosynthesis, UDP => dTTP (module M00938, partly present)
(1) UDP => dUDP. dUDP + Thioredoxin disulfide + H2O <=> Thioredoxin + UDP (R02018, EC 1.17.4.1). Catalysed by ribonucleoside-diphosphate reductase alpha chain: QF092_04945, QF092_10045.
(2) dUDP <=> dUTP. ATP + dUDP <=> ADP + dUTP (R02331, EC 2.7.4.6). Catalysed by nucleoside-diphosphate kinase: ndk.
(3) dUTP => dUMP. dUTP + H2O <=> dUMP + Diphosphate (R02100, EC 3.6.1.23). Catalysed by dUTP diphosphatase: dut (QF092_09530).
(4) dUMP => dTMP. dUMP + 5,10-Methylenetetrahydrofolate <=> Dihydrofolate + dTMP (R02101, EC 2.1.1.45). Catalysed by thymidylate synthase: QF092_08495.
(5) dTMP => dTDP. ATP + dTMP <=> ADP + dTDP (R02094, EC 2.7.4.9). Catalysed by dTMP kinase: tmk (QF092_00390).
(6) dTDP <=> dTTP. ATP + dTDP <=> ADP + dTTP (R02093, EC 2.7.4.6). Catalysed by nucleoside-diphosphate kinase: ndk.

Deoxyribonucleotide biosynthesis, ADP/GDP/CDP/UDP => dATP/dGTP/dCTP/dUTP (module M00053, partly present)
(1) ADP => dADP. dADP + Thioredoxin disulfide + H2O <=> Thioredoxin + ADP (R02017, EC 1.17.4.1). Catalysed by ribonucleoside-diphosphate reductase alpha chain: QF092_04945, QF092_10045.
(2) dADP => dATP. ATP + dADP <=> ADP + dATP (R01137, EC 2.7.4.6). Catalysed by nucleoside-diphosphate kinase: ndk.
(3) New starting compound: GDP => dGDP. dGDP + Thioredoxin disulfide + H2O <=> GDP + Thioredoxin (R02019, EC 1.17.4.1). Catalysed by ribonucleoside-diphosphate reductase alpha chain: QF092_04945, QF092_10045.
(4) dGDP => dGTP. ATP + dGDP <=> ADP + dGTP (R01857, EC 2.7.4.6). Catalysed by nucleoside-diphosphate kinase: ndk.
(5) New starting compound: CDP => dCDP. dCDP + Thioredoxin disulfide + H2O <=> Thioredoxin + CDP (R02024, EC 1.17.4.1). Catalysed by ribonucleoside-diphosphate reductase alpha chain: QF092_04945, QF092_10045.
(6) dCDP <=> dCTP. ATP + dCDP <=> ADP + dCTP (R02326, EC 2.7.4.6). Catalysed by nucleoside-diphosphate kinase: ndk.
(7) New starting compound: UDP => dUDP. Reaction R02018 (QF092_04945, QF092_10045), as in step 1 of module M00938.
(8) dUDP <=> dUTP. Reaction R02331 (ndk), as in step 2 of module M00938.

Further reactions
* Uracil => UMP. UMP + Diphosphate <=> Uracil + 5-Phospho-alpha-D-ribose 1-diphosphate (R00966, EC 2.4.2.9). Catalysed by uracil phosphoribosyltransferase: upp (QF092_18510).
* UMP => Uridine. UMP + H2O <=> Uridine + Orthophosphate (R00963, EC 3.1.3.5). Catalysed by 5'/3'-nucleotidase: surE (QF092_01815); 5'-nucleotidase / UDP-sugar diphosphatase: QF092_18105.
* Uracil <=> Pseudouridine 5'-phosphate. Uracil + D-Ribose 5-phosphate <=> Pseudouridine 5'-phosphate + H2O (R01055, EC 4.2.1.70). Catalysed by pseudouridylate synthase: QF092_04055.
* dUMP => dUDP. ATP + dUMP <=> ADP + dUDP (R02098, EC 2.7.4.9). Catalysed by dTMP kinase: tmk.
* dUMP => Deoxyuridine. dUMP + H2O <=> Deoxyuridine + Orthophosphate (R02102, EC 3.1.3.5, 3.1.3.89). Catalysed by 5'/3'-nucleotidase: surE; 5'-nucleotidase: QF092_12860; 5'-nucleotidase / UDP-sugar diphosphatase: QF092_18105.
* Deoxyuridine => dUMP. ATP + Deoxyuridine <=> ADP + dUMP (R02099, EC 2.7.1.21). Catalysed by thymidine kinase: QF092_18535.
* Deoxyuridine <=> Uracil. Deoxyuridine + Orthophosphate <=> Uracil + 2-Deoxy-D-ribose 1-phosphate (R02484, EC 2.4.2.4). Catalysed by thymidine phosphorylase: QF092_18495.
* dTMP => Thymidine. dTMP + H2O <=> Thymidine + Orthophosphate (R01569, EC 3.1.3.5, 3.1.3.89). Catalysed by 5'/3'-nucleotidase: surE; 5'-nucleotidase: QF092_12860; 5'-nucleotidase / UDP-sugar diphosphatase: QF092_18105.
* Thymidine => dTMP. ATP + Thymidine <=> ADP + dTMP (R01567, EC 2.7.1.21). Catalysed by thymidine kinase: QF092_18535.
* Thymidine <=> Thymine + 2-Deoxy-D-ribose 1-phosphate. Thymidine + Orthophosphate <=> Thymine + 2-Deoxy-D-ribose 1-phosphate (R01570, EC 2.4.2.4). Catalysed by thymidine phosphorylase: QF092_18495.
* dTTP => dTMP. dTTP + H2O <=> dTMP + Diphosphate (R11323, EC 3.6.1.9). Catalysed by nucleoside triphosphate diphosphatase: mazG (QF092_02770).
* UTP => UMP. UTP + H2O <=> UMP + Diphosphate (R00662, EC 3.6.1.9). Catalysed by nucleoside triphosphate diphosphatase: mazG.
* CTP => CMP. CTP + H2O <=> CMP + Diphosphate (R00515, EC 3.6.1.9). Catalysed by nucleoside triphosphate diphosphatase: mazG.
* Cytosine => Uracil. Cytosine + H2O <=> Uracil + Ammonia (R00974, EC 3.5.4.1). Catalysed by cytosine/creatinine deaminase: QF092_05265.
* CMP => Cytidine. CMP + H2O <=> Cytidine + Orthophosphate (R00511, EC 3.1.3.5). Catalysed by 5'/3'-nucleotidase: surE; 5'-nucleotidase / UDP-sugar diphosphatase: QF092_18105.
* CMP <=> CDP. ATP + CMP <=> ADP + CDP (R00512, EC 2.7.4.25). Catalysed by CMP/dCMP kinase: QF092_16460.
* dCMP => Deoxycytidine. dCMP + H2O <=> Deoxycytidine + Orthophosphate (R01664, EC 3.1.3.5, 3.1.3.89). Catalysed by 5'/3'-nucleotidase: surE; 5'-nucleotidase: QF092_12860; 5'-nucleotidase / UDP-sugar diphosphatase: QF092_18105.
* dCMP <=> dCDP. ATP + dCMP <=> ADP + dCDP (R01665, EC 2.7.4.25). Catalysed by CMP/dCMP kinase: QF092_16460.
* 2'-Deoxy-5-hydroxymethylcytidine-5'-diphosphate => 2'-Deoxy-5-hydroxymethylcytidine-5'-triphosphate. 2'-Deoxy-5-hydroxymethylcytidine-5'-diphosphate + ATP <=> 2'-Deoxy-5-hydroxymethylcytidine-5'-triphosphate + ADP (R00139, EC 2.7.4.6). Catalysed by nucleoside-diphosphate kinase: ndk.
* Deoxycytidine => Deoxyuridine. Deoxycytidine + H2O <=> Deoxyuridine + Ammonia (R02485, EC 3.5.4.5). Catalysed by cytidine deaminase: QF092_18490.
* dCTP => dUTP. dCTP + H2O <=> dUTP + Ammonia (R02325, EC 3.5.4.13). Catalysed by dCTP deaminase: QF092_03690.
* Cytidine => Uridine. Cytidine + H2O <=> Uridine + Ammonia (R01878, EC 3.5.4.5). Catalysed by cytidine deaminase: QF092_18490.
* 5-Methylcytosine => Thymine. 5-Methylcytosine + H2O <=> Thymine + Ammonia (R01411, EC 3.5.4.1). Catalysed by cytosine/creatinine deaminase: QF092_05265.
* 2',3'-Cyclic UMP => 3'-UMP. 2',3'-Cyclic UMP + H2O <=> 3'-UMP (R03538, EC 3.1.4.16). Catalysed by 2',3'-cyclic-nucleotide 2'-phosphodiesterase / 3'-nucleotidase: QF092_14995; 2',3'-cyclic-nucleotide 2'-phosphodiesterase: QF092_17970.
* 3'-UMP => Uridine. 3'-UMP + H2O <=> Uridine + Orthophosphate (R01877, EC 3.1.3.6). Catalysed by 2',3'-cyclic-nucleotide 2'-phosphodiesterase / 3'-nucleotidase: QF092_14995; 5'/3'-nucleotidase: surE.
* 2',3'-Cyclic CMP => 3'-CMP. 2',3'-Cyclic CMP + H2O <=> 3'-CMP (R03929, EC 3.1.4.16). Catalysed by 2',3'-cyclic-nucleotide 2'-phosphodiesterase / 3'-nucleotidase: QF092_14995; 2',3'-cyclic-nucleotide 2'-phosphodiesterase: QF092_17970.
* 3'-CMP => Cytidine. 3'-CMP + H2O <=> Cytidine + Orthophosphate (R02370, EC 3.1.3.6). Catalysed by 2',3'-cyclic-nucleotide 2'-phosphodiesterase / 3'-nucleotidase: QF092_14995; 5'/3'-nucleotidase: surE.

Modules complete in this genome
* Pyrimidine degradation, uracil => beta-alanine, thymine => 3-aminoisobutanoate (M00046)
* Pyrimidine ribonucleotide biosynthesis, UMP => UDP/UTP,CDP/CTP (M00052)
